A KEGG organism pathway
Organism: Desulfuromonas sp. DDH964 (Prokaryotes > Bacteria > Thermodesulfobacteriota > Desulfuromonas)
The steps and any description are KEGG's general ones. This genome's genes are matched to them by orthology.

Reactions:
5-Oxopentanoate <=> Glutarate. 5-Oxopentanoate + NAD+ + H2O <=> Glutarate + NADH + H+ (R02401, EC 1.2.1.20). Catalysed by succinate-semialdehyde dehydrogenase / glutarate-semialdehyde dehydrogenase: DBW_1343, DBW_1562.
(S)-2-Hydroxyglutarate => 2-Oxoglutarate. (S)-2-Hydroxyglutarate + Quinone <=> 2-Oxoglutarate + Hydroquinone (R12217, EC 1.1.5.13). Catalysed by (S)-2-hydroxyglutarate dehydrogenase: lhgO (DBW_2912).
Crotonoyl-CoA => (S)-3-Hydroxybutanoyl-CoA. (S)-3-Hydroxybutanoyl-CoA <=> Crotonoyl-CoA + H2O (R03026, EC 4.2.1.17). Catalysed by 3-hydroxyacyl-CoA dehydrogenase / enoyl-CoA hydratase / 3-hydroxybutyryl-CoA epimerase: DBW_2391.
(S)-3-Hydroxybutanoyl-CoA <=> Acetoacetyl-CoA. (S)-3-Hydroxybutanoyl-CoA + NAD+ <=> Acetoacetyl-CoA + NADH + H+ (R01975, EC 1.1.1.35). Catalysed by 3-hydroxyacyl-CoA dehydrogenase / enoyl-CoA hydratase / 3-hydroxybutyryl-CoA epimerase: DBW_2391.
Acetoacetyl-CoA => Acetyl-CoA. 2 Acetyl-CoA <=> CoA + Acetoacetyl-CoA (R00238, EC 2.3.1.9). Catalysed by acetyl-CoA C-acetyltransferase: thlA (DBW_0044), DBW_2392.
[Dihydrolipoyllysine-residue succinyltransferase] S-glutaryldihydrolipoyllysine => Glutaryl-CoA. Glutaryl-CoA + Enzyme N6-(dihydrolipoyl)lysine <=> CoA + [Dihydrolipoyllysine-residue succinyltransferase] S-glutaryldihydrolipoyllysine (R02571, EC 2.3.1.61). Catalysed by 2-oxoglutarate dehydrogenase E2 component (dihydrolipoamide succinyltransferase): DBW_3248.
Enzyme N6-(dihydrolipoyl)lysine => Enzyme N6-(lipoyl)lysine. Enzyme N6-(dihydrolipoyl)lysine + NAD+ <=> Enzyme N6-(lipoyl)lysine + NADH + H+ (R07618, EC 1.8.1.4). Catalysed by dihydrolipoyl dehydrogenase: DBW_1236.
L-Lysine <=> (3S)-3,6-Diaminohexanoate (R00461, EC 5.4.3.2). Catalysed by lysine 2,3-aminomutase: DBW_0848, DBW_1255, DBW_2386, DBW_3001.

Name of this pathway: Lysine degradation - Desulfuromonas sp. DDH964
KEGG pathway deu00310
Class: Metabolism > Amino acid metabolism
